# Bv5_120730_wjao targets

Organism: Beta vulgaris
Source: PlantRegMap
Method: promoter scan with the factor's binding motif, no further support

Genes with the motif in their promoter (96):
Bv5_099070_ynuy, Bv9_222320_yqeq, Bv2_040330_ners, Bv8_185111z2725, Bv7_159690_wwaz, Bv2_041211z568, Bv2_041550_xdhx, Bv5_108381z1416, Bv5_109500_srsf, Bv_026871z2641, Bv8_201971z3007, Bv6_155410_icyz, Bv4_072120_puin, Bv4_096510_zyeg, Bv1_001040_xizw, Bv6_151650_xqiq, Bv1_002890_zepi, Bv6_138961z1863, Bv8_186650_iaui, Bv_017681z823, Bv5_121500_wgkd, Bv4_075270_cixt, Bv_039211z6768, Bv9_214870_neae, Bv5_126430_ujxr,
Bv2_036740_hhax, Bv7_161111z2309, Bv4_086101z1072, Bv7_162550_kofy, Bv9_208321z3156, Bv4_080900_fedp, Bv4_083750_cwjo, Bv8_194570_twcr, Bv_040491z7411, Bv5_121400_txsu, Bv9_215930_gjzd, Bv8_199730_swix, Bv2_030930_jgfu, Bv_042381z8628, Bv8_187990_zxui, Bv2_042130_yxqm, Bv9_215560_zqao, Bv7_173750_orec, Bv_039180_czaj, Bv_013441z419, Bv7_164311z2411, Bv1_000120_fdjg, Bv_025630_qrri, Bv8_193920_wipw, Bv_009210_rtie,
Bv_016611z624, Bv3_060030_ydrw, Bv_032011z3953, Bv7_168290_dfwo, Bv4_083160_sqec, Bv5_108340_uoqe, Bv9_205231z3053, Bv5_112840_uhoy, Bv3_065380_unuw, Bv1_016710_czng, Bv9_225080_ssaz, Bv6_138360_rrrh, Bv_026871z2642, Bv8_198980_esye, Bv6_149920_nznq, Bv_005621z170, Bv9_220810_gzwu, Bv2_039980_jfea, Bv3_062970_usen, Bv2_036941z420, Bv_020401z1348, Bv3_059130_oxug, Bv_039861z7095, Bv5_106280_zmep, Bv3_049540_tffq,
Bv5_105600_hjgh, Bv3_065470_yjpa, Bv1_008560_zkoj, Bv_039560_fwyf, Bv_019801z1276, Bv4_092690_gfgf, Bv1_020820_hfrm, Bv8_201950_rakx, Bv7_176730_nrmd, Bv3_048440_nhfp, Bv1_016700_orqr, Bv_034081z4655, Bv6_138511z1852, Bv_013390_dkyh, Bv_037401z5949, Bv4_085740_dhhk, Bv3_067650_ithk, Bv9_202960_arht, Bv9_213291z3291, Bv_021511z1529, Bv9_222601z3334
